Urate degradation in Herbiconiux flava

Class: Purine metabolism. Proteins placed by automatic annotation (unreviewed entries).

Sub-pathway: (S)-allantoin from urate
Step 1 of 3: factor independent urate hydroxylase (EC 1.7.3.3). Genes: BJ984_003112 (A0A852STE6)
  urate + O2 + H2O = 5-hydroxyisourate + H2O2 [RHEA:21368]
